Cell wall organisation > pectin > rhamnogalacturonan I > modification and degradation > alpha-L-arabinofuranosidase activities > bifunctional alpha-L-arabinofuranosidase and beta-D-xylosidase (ASD)
Spirodela polyrhiza, MapMan bin assignment (PLAZA 5.0)

Identifier: 21.3.2.2.4.1
Parent bin: Cell wall organisation > pectin > rhamnogalacturonan I > modification and degradation > alpha-L-arabinofuranosidase activities

Genes assigned to this bin (2):
- Spipo22G0017900
- Spipo3G0020200
